Transport, periplasmatic in Bacteroides coprosuis DSM 18011
Subsystem of AGORA2 Bacteroides coprosuis DSM 18011, a genome-scale metabolic model of Bacteroides coprosuis DSM 18011, version 2.01. It holds 193 reactions.

- meso-2,6-Diaminoheptanedioate [extracellular space] <=> meso-2,6-Diaminoheptanedioate [periplasm]. meso-2,6-Diaminoheptanedioate diffusion extracellular to periplasm, no gene assigned.
- meso-2,6-Diaminoheptanedioate [periplasm] + H+ [periplasm] <=> meso-2,6-Diaminoheptanedioate [cytosol] + H+ [cytosol]. meso-2,6-Diaminoheptanedioate transport via proton symport, reversible, periplasmatic, no gene assigned.
- 7-Aminoclonazepam [extracellular space] <=> 7-Aminoclonazepam [periplasm]. 7-Aminoclonazepam diffusion extracellular to periplasm, no gene assigned.
- 7-Aminoclonazepam [periplasm] <=> 7-Aminoclonazepam [cytosol]. 7-Aminoclonazepam transport, reversible, hypothetical reaction, periplasmatic, no gene assigned.
- Acetate [extracellular space] <=> Acetate [periplasm]. acetate diffusion extracellular to periplasm, no gene assigned.
- Acetate [periplasm] <=> Acetate [cytosol]. acetate transporter, periplasmatic, no gene assigned.
- Adenosine [extracellular space] <=> Adenosine [periplasm]. Adenosine diffusion extracellular to periplasm, no gene assigned.
- Adenosine [periplasm] + H+ [periplasm] <=> Adenosine [cytosol] + H+ [cytosol]. Adenosine Transport Cnt3, periplasmatic, no gene assigned.
- Adenosylcobalamin [extracellular space] <=> Adenosylcobalamin [periplasm]. Adenosylcobalamin diffusion extracellular to periplasm, no gene assigned.
- Adenosylcobalamin [periplasm] + ATP [cytosol] + H2O [cytosol] => Adenosylcobalamin [cytosol] + ADP [cytosol] + H+ [cytosol] + phosphate [cytosol]. Adenosylcobalamin transport via ABC system, periplasmatic, no gene assigned.
- L-alanine [extracellular space] <=> L-alanine [periplasm]. L-alanine diffusion extracellular to periplasm, no gene assigned.
- L-alanine [periplasm] + H+ [periplasm] <=> L-alanine [cytosol] + H+ [cytosol]. L-Alanine Reversible Transport via Proton Symport, periplasmatic, no gene assigned.
- 7-Amino Nitrozepam [extracellular space] <=> 7-Amino Nitrozepam [periplasm]. 7-Amino Nitrozepam diffusion extracellular to periplasm, no gene assigned.
- 7-Amino Nitrozepam [periplasm] <=> 7-Amino Nitrozepam [cytosol]. 7-Amino Nitrozepam transport, reversible, hypothetical reaction, periplasmatic, no gene assigned.
- L-arginine [extracellular space] <=> L-arginine [periplasm]. L-arginine diffusion extracellular to periplasm, no gene assigned.
- L-arginine [periplasm] + H+ [periplasm] => L-arginine [cytosol] + H+ [cytosol]. L arginine transport in via proton symport, periplasmatic, no gene assigned.
- Arsenobetaine [extracellular space] <=> Arsenobetaine [periplasm]. Arsenobetaine diffusion extracellular to periplasm, no gene assigned.
- Arsenobetaine [periplasm] + ATP [cytosol] + H2O [cytosol] => ADP [cytosol] + Arsenobetaine [cytosol] + H+ [cytosol] + phosphate [cytosol]. arsenobetaine transport in via ABC system, periplasmatic, no gene assigned.
- Brivudine [extracellular space] <=> Brivudine [periplasm]. Brivudine diffusion extracellular to periplasm, no gene assigned.
- Brivudine [periplasm] + H+ [periplasm] => Brivudine [cytosol] + H+ [cytosol]. Brivudine transport in via proton symport, periplasmatic, no gene assigned.
- (E)-5-(2-Bromovinyl)Uracil [cytosol] => (E)-5-(2-Bromovinyl)Uracil [periplasm]. (E)-5-(2-Bromovinyl)Uracil export, periplasmatic, no gene assigned.
- (E)-5-(2-Bromovinyl)Uracil [extracellular space] <=> (E)-5-(2-Bromovinyl)Uracil [periplasm]. (E)-5-(2-Bromovinyl)Uracil diffusion extracellular to periplasm, no gene assigned.
- calcium(2+) [extracellular space] <=> calcium(2+) [periplasm]. calcium(2+) diffusion extracellular to periplasm (EC 3.6.3.8), no gene assigned.
- calcium(2+) [periplasm] + Citrate [periplasm] + H+ [periplasm] <=> calcium(2+) [cytosol] + Citrate [cytosol] + H+ [cytosol]. citrate-ca2[c]:H+ symporter, periplasmatic, no gene assigned.
- Citrate [periplasm] + H+ [periplasm] + Mn2+ [periplasm] <=> Citrate [cytosol] + H+ [cytosol] + Mn2+ [cytosol]. Citrate transport in via Mn complex, periplasmatic, no gene assigned.
- Cob(I)alamin [extracellular space] <=> Cob(I)alamin [periplasm]. Cob(I)alamin diffusion extracellular to periplasm, no gene assigned.
- ATP [cytosol] + Cob(I)alamin [periplasm] + H2O [cytosol] => ADP [cytosol] + Cob(I)alamin [cytosol] + H+ [cytosol] + phosphate [cytosol]. Cob(1)alamin transport via ABC system, periplasmatic (EC 3.6.3.33), no gene assigned.
- Cob(II)alamin [extracellular space] <=> Cob(II)alamin [periplasm]. Cob(II)alamin diffusion extracellular to periplasm, no gene assigned.
- ATP [cytosol] + Cob(II)alamin [periplasm] + H2O [cytosol] => ADP [cytosol] + Cob(II)alamin [cytosol] + H+ [cytosol] + phosphate [cytosol]. Cob(II)alamin transport via ABC system, periplasmatic, no gene assigned.
- ATP [cytosol] + Cadmium [cytosol] + H2O [cytosol] => ADP [cytosol] + Cadmium [periplasm] + H+ [cytosol] + phosphate [cytosol]. cadmium transport out via ABC system, periplasmatic, no gene assigned.
- Cadmium [extracellular space] <=> Cadmium [periplasm]. Cadmium diffusion extracellular to periplasm, no gene assigned.
- Chloramphenicol [extracellular space] <=> Chloramphenicol [periplasm]. Chloramphenicol diffusion extracellular to periplasm, no gene assigned.
- Chloramphenicol [periplasm] <=> Chloramphenicol [cytosol]. Chloramphenicol transport, reversible, hypothetical reaction, periplasmatic, no gene assigned.
- Citrate [extracellular space] <=> Citrate [periplasm]. Citrate diffusion extracellular to periplasm, no gene assigned.
- Chloride [extracellular space] <=> Chloride [periplasm]. Chloride diffusion extracellular to periplasm, no gene assigned.
- Chloride [periplasm] <=> Chloride [cytosol]. Major Facilitator(MFS) TCDB:2.A.1.14.6, periplasmatic, no gene assigned.
- CO2 [extracellular space] <=> CO2 [periplasm]. carbon dioxide diffusion extracellular to periplasm, no gene assigned.
- CO2 [periplasm] <=> CO2 [cytosol]. CO2 Transporter via Diffusion, periplasmatic, no gene assigned.
- Co2+ [extracellular space] <=> Co2+ [periplasm]. Co2+ diffusion extracellular to periplasm, no gene assigned.
- Co2+ [cytosol] <=> Co2+ [periplasm]. cobalt transport in/out via permease (no H+), periplasmatic, no gene assigned.
- chromate [cytosol] + H+ [periplasm] <=> chromate [periplasm] + H+ [cytosol]. chromate transport out via proton antiport, periplasmatic, no gene assigned.
- chromate [extracellular space] <=> chromate [periplasm]. chromate diffusion extracellular to periplasm, no gene assigned.
- crotonobetaine [extracellular space] <=> crotonobetaine [periplasm]. crotonobetaine diffusion extracellular to periplasm, no gene assigned.
- ATP [cytosol] + crotonobetaine [periplasm] + H2O [cytosol] => ADP [cytosol] + crotonobetaine [cytosol] + H+ [cytosol] + phosphate [cytosol]. Crotono-betaine ABC transport, periplasmatic, no gene assigned.
- Cu2+ [extracellular space] <=> Cu2+ [periplasm]. Cu2+ diffusion extracellular to periplasm, no gene assigned.
- ATP [cytosol] + Cu2+ [periplasm] + H2O [cytosol] => ADP [cytosol] + Cu2+ [cytosol] + H+ [cytosol] + phosphate [cytosol]. Copper transport via ABC system, periplasmatic, no gene assigned.
- ATP [cytosol] + Cu2+ [cytosol] + H2O [cytosol] => ADP [cytosol] + Cu2+ [periplasm] + H+ [cytosol] + phosphate [cytosol]. Copper export via ATPase, periplasmatic, no gene assigned.
- Cytidine [extracellular space] <=> Cytidine [periplasm]. Cytidine diffusion extracellular to periplasm, no gene assigned.
- Cytidine [periplasm] + H+ [periplasm] <=> Cytidine [cytosol] + H+ [cytosol]. Cytidine Transport in via Proton Symport, Reversible, periplasmatic, no gene assigned.
- Clonazepam [extracellular space] <=> Clonazepam [periplasm]. Clonazepam diffusion extracellular to periplasm, no gene assigned.
- Clonazepam [periplasm] <=> Clonazepam [cytosol]. Clonazepam transport, reversible, hypothetical reaction, periplasmatic, no gene assigned.
- 2-deoxyadenosine [extracellular space] <=> 2-deoxyadenosine [periplasm]. 2-deoxyadenosine diffusion extracellular to periplasm, no gene assigned.
- 2-deoxyadenosine [periplasm] + H+ [periplasm] <=> 2-deoxyadenosine [cytosol] + H+ [cytosol]. deoxyadenosine transport in via proton symport reversible, periplasmatic, no gene assigned.
- Deoxycytidine [extracellular space] <=> Deoxycytidine [periplasm]. Deoxycytidine diffusion extracellular to periplasm, no gene assigned.
- Deoxycytidine [periplasm] + H+ [periplasm] <=> Deoxycytidine [cytosol] + H+ [cytosol]. deoxycytidine transport in via proton symport reversible, periplasmatic, no gene assigned.
- Gemcitabine [extracellular space] <=> Gemcitabine [periplasm]. Gemcitabine diffusion extracellular to periplasm, no gene assigned.
- ATP [cytosol] + Gemcitabine [periplasm] + H2O [cytosol] => ADP [cytosol] + Gemcitabine [cytosol] + H+ [cytosol] + phosphate [cytosol]. Gemcitabine (2,2-difluorodeoxycytidine) Purine nucleoside ABC transporter, periplasmatic, no gene assigned.
- 2,2-Difluorodeoxyuridine [cytosol] => 2,2-Difluorodeoxyuridine [periplasm]. 2,2-Difluorodeoxyuridine export, periplasmatic, no gene assigned.
- 2,2-Difluorodeoxyuridine [extracellular space] <=> 2,2-Difluorodeoxyuridine [periplasm]. 2,2-Difluorodeoxyuridine diffusion extracellular to periplasm, no gene assigned.
- Deoxyguanosine [extracellular space] <=> Deoxyguanosine [periplasm]. Deoxyguanosine diffusion extracellular to periplasm, no gene assigned.
- Deoxyguanosine [periplasm] + H+ [periplasm] => Deoxyguanosine [cytosol] + H+ [cytosol]. deoxyguanosine transport in via proton symport, periplasmatic, no gene assigned.
- Deoxyinosine [extracellular space] <=> Deoxyinosine [periplasm]. Deoxyinosine diffusion extracellular to periplasm, no gene assigned.
- Deoxyinosine [periplasm] + H+ [periplasm] => Deoxyinosine [cytosol] + H+ [cytosol]. deoxyinosine transport in via proton symport, periplasmatic, no gene assigned.
- Deoxyuridine [extracellular space] <=> Deoxyuridine [periplasm]. Deoxyuridine diffusion extracellular to periplasm, no gene assigned.
- Deoxyuridine [periplasm] + H+ [periplasm] => Deoxyuridine [cytosol] + H+ [cytosol]. deoxyuridine transport in via proton symport, periplasmatic, no gene assigned.
- Fe2+ [extracellular space] <=> Fe2+ [periplasm]. Fe2+ diffusion extracellular to periplasm, no gene assigned.
- ATP [cytosol] + Fe2+ [periplasm] + H2O [cytosol] => ADP [cytosol] + Fe2+ [cytosol] + H+ [cytosol] + phosphate [cytosol]. iron (II) transport via ABC system, periplasmatic, no gene assigned.
- Fe3+ [extracellular space] <=> Fe3+ [periplasm]. Fe3+ diffusion extracellular to periplasm, no gene assigned.
- ATP [cytosol] + Fe3+ [periplasm] + H2O [cytosol] => ADP [cytosol] + Fe3+ [cytosol] + H+ [cytosol] + phosphate [cytosol]. iron (III) transport via ABC system, periplasmatic (EC 3.6.3.30), no gene assigned.
- Folate [extracellular space] <=> Folate [periplasm]. Folate diffusion extracellular to periplasm, no gene assigned.
- Folate [periplasm] + H+ [periplasm] <=> Folate [cytosol] + H+ [cytosol]. FOLt, periplasmatic, no gene assigned.
- Formate [extracellular space] <=> Formate [periplasm]. Formate diffusion extracellular to periplasm, no gene assigned.
- Formate [periplasm] + H+ [periplasm] <=> Formate [cytosol] + H+ [cytosol]. formate transport in via proton symport, periplasmatic, no gene assigned.
- D-Fructose [extracellular space] <=> D-Fructose [periplasm]. D-Fructose diffusion extracellular to periplasm, no gene assigned.
- Fumarate [extracellular space] <=> Fumarate [periplasm]. Fumarate diffusion extracellular to periplasm, no gene assigned.
- Fumarate [periplasm] + H+ [periplasm] => Fumarate [cytosol] + H+ [cytosol]. fumarate irreversible transport via symport, periplasmatic, no gene assigned.
- galactitol [extracellular space] <=> galactitol [periplasm]. galactitol diffusion extracellular to periplasm, no gene assigned.
- galactitol [periplasm] + Phosphoenolpyruvate [cytosol] => Galactitol 1-phosphate [cytosol] + Pyruvate [cytosol]. Galactitol transport via PEP:Pyr PTS, periplasmatic, no gene assigned.
- D-Galactose [extracellular space] <=> D-Galactose [periplasm]. D-Galactose diffusion extracellular to periplasm, no gene assigned.
- D-Galactose [periplasm] <=> D-Galactose [cytosol]. Galactose Transport (Uniport), periplasmatic, no gene assigned.
- gamma-butyrobetaine [extracellular space] <=> gamma-butyrobetaine [periplasm]. gamma-butyrobetaine diffusion extracellular to periplasm, no gene assigned.
- ATP [cytosol] + gamma-butyrobetaine [periplasm] + H2O [cytosol] => ADP [cytosol] + gamma-butyrobetaine [cytosol] + H+ [cytosol] + phosphate [cytosol]. gbbtn[c] ABC transport, periplasmatic, no gene assigned.
- D-glucose [extracellular space] <=> D-glucose [periplasm]. D-glucose diffusion extracellular to periplasm, no gene assigned.
- ATP [cytosol] + D-glucose [periplasm] + H2O [cytosol] => ADP [cytosol] + D-glucose [cytosol] + H+ [cytosol] + phosphate [cytosol]. D-glucose transport via ABC system, periplasmatic (EC 3.6.3.17), no gene assigned.
- glycine betaine [extracellular space] <=> glycine betaine [periplasm]. glycine betaine diffusion extracellular to periplasm, no gene assigned.
- ATP [cytosol] + glycine betaine [periplasm] + H2O [cytosol] => ADP [cytosol] + glycine betaine [cytosol] + H+ [cytosol] + phosphate [cytosol]. Glycine betaine transport via ABC system, periplasmatic, no gene assigned.
- Glycerol [extracellular space] <=> Glycerol [periplasm]. Glycerol diffusion extracellular to periplasm, no gene assigned.
- Glycerol [cytosol] <=> Glycerol [periplasm]. Glycerol Transport via Channel, periplasmatic, no gene assigned.
- Glycine [extracellular space] <=> Glycine [periplasm]. Glycine diffusion extracellular to periplasm, no gene assigned.
- Glycine [periplasm] + Sodium [periplasm] <=> Glycine [cytosol] + Sodium [cytosol]. glycine reversible transport via sodium symport, periplasmatic, no gene assigned.
- Guanosine [extracellular space] <=> Guanosine [periplasm]. Guanosine diffusion extracellular to periplasm, no gene assigned.
- Guanosine [periplasm] + H+ [periplasm] <=> Guanosine [cytosol] + H+ [cytosol]. Guanosine Transport in via Proton Symport Reversible, periplasmatic, no gene assigned.
- Oxidized glutathione [extracellular space] <=> Oxidized glutathione [periplasm]. Oxidized glutathione diffusion extracellular to periplasm, no gene assigned.
- Oxidized glutathione [periplasm] => Oxidized glutathione [cytosol]. oxidized glutathione irreversible uniport, periplasmatic, no gene assigned.
- H2O [extracellular space] <=> H2O [periplasm]. Water diffusion extracellular to periplasm, no gene assigned.
- H2O [periplasm] <=> H2O [cytosol]. H2O Transport via Diffusion, periplasmatic, no gene assigned.
- Hydrogen sulfide [extracellular space] <=> Hydrogen sulfide [periplasm]. Hydrogen sulfide diffusion extracellular to periplasm, no gene assigned.
- Hydrogen sulfide [periplasm] <=> Hydrogen sulfide [cytosol]. h2s transport (diffusion), periplasmatic, no gene assigned.
- Hydrogen [cytosol] <=> Hydrogen [periplasm]. hydrogen transport, periplasmatic, no gene assigned.
- Hydrogen [extracellular space] <=> Hydrogen [periplasm]. Hydrogen diffusion extracellular to periplasm, no gene assigned.
- ATP [cytosol] + H2O [cytosol] + Hg2+ [cytosol] => ADP [cytosol] + H+ [cytosol] + Hg2+ [periplasm] + phosphate [cytosol]. Mercury (Hg+2) ABC transporter, periplasmatic, no gene assigned.
- Hg2+ [extracellular space] <=> Hg2+ [periplasm]. Hg2+ diffusion extracellular to periplasm, no gene assigned.
- L-histidine [extracellular space] <=> L-histidine [periplasm]. L-histidine diffusion extracellular to periplasm, no gene assigned.
- H+ [periplasm] + L-histidine [periplasm] <=> H+ [cytosol] + L-histidine [cytosol]. L-histidine reversible transport via proton symport, periplasmatic, no gene assigned.
- Hypoxanthine [extracellular space] <=> Hypoxanthine [periplasm]. Hypoxanthine diffusion extracellular to periplasm, no gene assigned.
- Hypoxanthine [periplasm] => Hypoxanthine [cytosol]. Hypoxanthine transport irreversible, periplasmatic, no gene assigned.
- H+ [extracellular space] <=> H+ [periplasm]. proton diffusion extracellular to periplasm, no gene assigned.
- L-isoleucine [extracellular space] <=> L-isoleucine [periplasm]. L-isoleucine diffusion extracellular to periplasm, no gene assigned.
- H+ [periplasm] + L-isoleucine [periplasm] <=> H+ [cytosol] + L-isoleucine [cytosol]. L-isoleucine reversible transport via proton symport, periplasmatic, no gene assigned.
- Inosine [extracellular space] <=> Inosine [periplasm]. Inosine diffusion extracellular to periplasm, no gene assigned.
- H+ [periplasm] + Inosine [periplasm] <=> H+ [cytosol] + Inosine [cytosol]. Inosine Transport in via Proton Symport, Reversible, periplasmatic, no gene assigned.
- Isobutyrate, 2-Methylpropanoate [extracellular space] <=> Isobutyrate, 2-Methylpropanoate [periplasm]. Isobutyrate, 2-Methylpropanoate diffusion extracellular to periplasm, no gene assigned.
- H+ [periplasm] + Isobutyrate, 2-Methylpropanoate [periplasm] <=> H+ [cytosol] + Isobutyrate, 2-Methylpropanoate [cytosol]. Isobutyrate transport via proton symport, periplasmatic, no gene assigned.
- Isocaproate [extracellular space] <=> Isocaproate [periplasm]. Isocaproate diffusion extracellular to periplasm, no gene assigned.
- H+ [periplasm] + Isocaproate [periplasm] <=> H+ [cytosol] + Isocaproate [cytosol]. Isocaproate transport via proton symport, periplasmatic, no gene assigned.
- Isovalerate, 3-Methylbutanoate [extracellular space] <=> Isovalerate, 3-Methylbutanoate [periplasm]. Isovalerate, 3-Methylbutanoate diffusion extracellular to periplasm, no gene assigned.
- H+ [periplasm] + Isovalerate, 3-Methylbutanoate [periplasm] <=> H+ [cytosol] + Isovalerate, 3-Methylbutanoate [cytosol]. Isovalerate transport via proton symport, periplasmatic, no gene assigned.
- potassium [extracellular space] <=> potassium [periplasm]. potassium diffusion extracellular to periplasm, no gene assigned.
- potassium [periplasm] <=> potassium [cytosol]. potassium transport via uniport reversible (facilitated diffusion), periplasmatic, no gene assigned.
- H+ [periplasm] + potassium [cytosol] => H+ [cytosol] + potassium [periplasm]. potassium proton antiporter irreversible, periplasmatic, no gene assigned.
- Lactulose [extracellular space] <=> Lactulose [periplasm]. Lactulose diffusion extracellular to periplasm, no gene assigned.
- H+ [periplasm] + Lactulose [periplasm] <=> H+ [cytosol] + Lactulose [cytosol]. Lactulose transport via proton symport, periplasmatic, no gene assigned.
- D-lactate [extracellular space] <=> D-lactate [periplasm]. D-lactate diffusion extracellular to periplasm, no gene assigned.
- H+ [periplasm] + D-lactate [periplasm] <=> H+ [cytosol] + D-lactate [cytosol]. D-Lactate Transport via Proton Symport, periplasmatic, no gene assigned.
- L-lactate [extracellular space] <=> L-lactate [periplasm]. L-lactate diffusion extracellular to periplasm, no gene assigned.
- H+ [periplasm] + L-lactate [periplasm] <=> H+ [cytosol] + L-lactate [cytosol]. L-Lactate Reversible Transport via Proton Symport, periplasmatic, no gene assigned.
- L-leucine [extracellular space] <=> L-leucine [periplasm]. L-leucine diffusion extracellular to periplasm, no gene assigned.
- H+ [periplasm] + L-leucine [periplasm] <=> H+ [cytosol] + L-leucine [cytosol]. L-leucine reversible transport via proton symport, periplasmatic, no gene assigned.
- L-lysine [extracellular space] <=> L-lysine [periplasm]. L-lysine diffusion extracellular to periplasm, no gene assigned.
- H+ [periplasm] + L-lysine [cytosol] <=> H+ [cytosol] + L-lysine [periplasm]. L-lysine transport out via proton antiport reversible, periplasmatic, no gene assigned.
- Maltose [extracellular space] <=> Maltose [periplasm]. Maltose diffusion extracellular to periplasm, no gene assigned.
- ATP [cytosol] + H2O [cytosol] + Maltose [periplasm] => ADP [cytosol] + H+ [cytosol] + Maltose [cytosol] + phosphate [cytosol]. maltose transport via ABC system, periplasmatic (EC 3.6.3.19), no gene assigned.
- magnesium [extracellular space] <=> magnesium [periplasm]. magnesium diffusion extracellular to periplasm, no gene assigned.
- ATP [cytosol] + H2O [cytosol] + magnesium [periplasm] => ADP [cytosol] + H+ [cytosol] + magnesium [cytosol] + phosphate [cytosol]. magnesium transport via ABC system, periplasmatic, no gene assigned.
- magnesium [cytosol] <=> magnesium [periplasm]. magnesium transport in/out via permease (no H+), periplasmatic, no gene assigned.
- Mn2+ [extracellular space] <=> Mn2+ [periplasm]. Mn2+ diffusion extracellular to periplasm, no gene assigned.
- Sodium [extracellular space] <=> Sodium [periplasm]. Sodium diffusion extracellular to periplasm, no gene assigned.
- H+ [periplasm] + Sodium [cytosol] <=> H+ [cytosol] + Sodium [periplasm]. Sodium Proton Antiporter (H:Na Is 1:1), periplasmatic, no gene assigned.
- Nitrosochloramphenicol [extracellular space] <=> Nitrosochloramphenicol [periplasm]. Nitrosochloramphenicol diffusion extracellular to periplasm, no gene assigned.
- Nitrosochloramphenicol [periplasm] <=> Nitrosochloramphenicol [cytosol]. Nitrosochloramphenicol transport, reversible, hypothetical reaction, periplasmatic, no gene assigned.
- Ammonium [periplasm] <=> Ammonium [cytosol]. Transport of Ammonium ion, periplasmatic, no gene assigned.
- Ammonium [extracellular space] <=> Ammonium [periplasm]. Ammonium diffusion extracellular to periplasm, no gene assigned.
- Nitrazepam, Benzalin, Neozepam [extracellular space] <=> Nitrazepam, Benzalin, Neozepam [periplasm]. Nitrazepam, Benzalin, Neozepam diffusion extracellular to periplasm, no gene assigned.
- Nitrazepam, Benzalin, Neozepam [periplasm] <=> Nitrazepam, Benzalin, Neozepam [cytosol]. Nitrazepam transport, reversible, hypothetical reaction, periplasmatic, no gene assigned.
- O2 [periplasm] => O2 [cytosol]. O2 transport in via diffusion, periplasmatic, no gene assigned.
- O2 [extracellular space] <=> O2 [periplasm]. O2 diffusion extracellular to periplasm, no gene assigned.
- octadecanoate (n-C18:0) [extracellular space] <=> octadecanoate (n-C18:0) [periplasm]. octadecanoate (n-C18:0) diffusion extracellular to periplasm, no gene assigned.
- H+ [periplasm] + octadecanoate (n-C18:0) [periplasm] => H+ [cytosol] + octadecanoate (n-C18:0) [cytosol]. Octadecanoate transport via proton symport, periplasmatic, no gene assigned.
- Lead [extracellular space] <=> Lead [periplasm]. Lead diffusion extracellular to periplasm, no gene assigned.
- ATP [cytosol] + H2O [cytosol] + Lead [cytosol] => ADP [cytosol] + H+ [cytosol] + Lead [periplasm] + phosphate [cytosol]. Lead (Pb+2) ABC transporter, periplasmatic, no gene assigned.
- Protoheme [extracellular space] <=> Protoheme [periplasm]. Protoheme diffusion extracellular to periplasm, no gene assigned.
- ATP [cytosol] + H2O [cytosol] + Protoheme [periplasm] => ADP [cytosol] + H+ [cytosol] + Protoheme [cytosol] + phosphate [cytosol]. Heme transport via ABC system, periplasmatic, no gene assigned.
- ATP [cytosol] + H2O [cytosol] + phosphate [periplasm] => ADP [cytosol] + H+ [cytosol] + 2 phosphate [cytosol]. phosphate transport via ABC system, periplasmatic, no gene assigned.
- 3 Sodium [periplasm] + phosphate [periplasm] => 3 Sodium [cytosol] + phosphate [cytosol]. PIt7ir, periplasmatic, no gene assigned.
- phosphate [extracellular space] <=> phosphate [periplasm]. hydrogenphosphate diffusion extracellular to periplasm, no gene assigned.
- H+ [cytosol] + Propionate [cytosol] <=> H+ [periplasm] + Propionate [periplasm]. Propionate transport via proton symport reversible, periplasmatic, no gene assigned.
- Propionate [extracellular space] <=> Propionate [periplasm]. propionate diffusion extracellular to periplasm, no gene assigned.
- Putrescine [extracellular space] <=> Putrescine [periplasm]. Putrescine diffusion extracellular to periplasm, no gene assigned.
- H+ [periplasm] + Putrescine [periplasm] => H+ [cytosol] + Putrescine [cytosol]. putrescine transport in via proton symport, periplasmatic, no gene assigned.
- R406 [extracellular space] <=> R406 [periplasm]. R406 diffusion extracellular to periplasm, no gene assigned.
- R788 (Fostamatinib) [extracellular space] <=> R788 (Fostamatinib) [periplasm]. R788 (Fostamatinib) diffusion extracellular to periplasm, no gene assigned.
- L-Rhamnose [extracellular space] <=> L-Rhamnose [periplasm]. L-Rhamnose diffusion extracellular to periplasm, no gene assigned.
- H+ [periplasm] + L-Rhamnose [periplasm] <=> H+ [cytosol] + L-Rhamnose [cytosol]. L-rhamnose transport via proton symport, periplasmatic, no gene assigned.
- L-serine [extracellular space] <=> L-serine [periplasm]. L-serine diffusion extracellular to periplasm, no gene assigned.
- H+ [periplasm] + L-serine [periplasm] <=> H+ [cytosol] + L-serine [cytosol]. L-serine reversible transport via proton symport, periplasmatic, no gene assigned.
- Siroheme [extracellular space] <=> Siroheme [periplasm]. Siroheme diffusion extracellular to periplasm, no gene assigned.
- ATP [cytosol] + H2O [cytosol] + Siroheme [periplasm] => ADP [cytosol] + H+ [cytosol] + phosphate [cytosol] + Siroheme [cytosol]. Siroheme transport via ABC system, periplasmatic, no gene assigned.
- sulfate [extracellular space] <=> sulfate [periplasm]. sulfate diffusion extracellular to periplasm, no gene assigned.
- H+ [periplasm] + sulfate [periplasm] <=> H+ [cytosol] + sulfate [cytosol]. sulfate transport in via proton symport, periplasmatic, no gene assigned.
- Spermidine [extracellular space] <=> Spermidine [periplasm]. Spermidine diffusion extracellular to periplasm, no gene assigned.
- ATP [cytosol] + H2O [cytosol] + Spermidine [periplasm] => ADP [cytosol] + H+ [cytosol] + phosphate [cytosol] + Spermidine [cytosol]. spermidine transport via ABC system, periplasmatic (EC 3.6.3.31), no gene assigned.
- Sorivudine [extracellular space] <=> Sorivudine [periplasm]. Sorivudine diffusion extracellular to periplasm, no gene assigned.
- H+ [periplasm] + Sorivudine [periplasm] => H+ [cytosol] + Sorivudine [cytosol]. Sorivudine transport in via proton symport, periplasmatic, no gene assigned.
- Succinate [extracellular space] <=> Succinate [periplasm]. Succinate diffusion extracellular to periplasm, no gene assigned.
- H+ [periplasm] + Succinate [periplasm] <=> H+ [cytosol] + Succinate [cytosol]. succinate transport via proton symport, periplasmatic, no gene assigned.
- Thiamin [extracellular space] <=> Thiamin [periplasm]. Thiamin diffusion extracellular to periplasm, no gene assigned.
- H+ [cytosol] + Thiamin [periplasm] <=> H+ [periplasm] + Thiamin [cytosol]. Thiamine Transport in via Proton Antiport, periplasmatic, no gene assigned.
- Thymidine [extracellular space] <=> Thymidine [periplasm]. Thymidine diffusion extracellular to periplasm, no gene assigned.
- H+ [periplasm] + Thymidine [periplasm] <=> H+ [cytosol] + Thymidine [cytosol]. Thymidine Transport in via Proton Symport Reversible, periplasmatic, no gene assigned.
- L-tryptophan [extracellular space] <=> L-tryptophan [periplasm]. L-tryptophan diffusion extracellular to periplasm, no gene assigned.
- H+ [periplasm] + L-tryptophan [periplasm] <=> H+ [cytosol] + L-tryptophan [cytosol]. L-tryptophan reversible transport via proton symport, periplasmatic, no gene assigned.
- tetradecanoate (n-C14:0) [extracellular space] <=> tetradecanoate (n-C14:0) [periplasm]. tetradecanoate (n-C14:0) diffusion extracellular to periplasm, no gene assigned.
- H+ [periplasm] + tetradecanoate (n-C14:0) [periplasm] => H+ [cytosol] + tetradecanoate (n-C14:0) [cytosol]. Tetradecanoate transport via proton symport, periplasmatic, no gene assigned.
- uracil [extracellular space] <=> uracil [periplasm]. uracil diffusion extracellular to periplasm, no gene assigned.
- H+ [periplasm] + uracil [periplasm] => H+ [cytosol] + uracil [cytosol]. uracil transport in via proton symport, periplasmatic, no gene assigned.
- Uridine [extracellular space] <=> Uridine [periplasm]. Uridine diffusion extracellular to periplasm, no gene assigned.
- H+ [periplasm] + Uridine [periplasm] <=> H+ [cytosol] + Uridine [cytosol]. Uridine Transport in via Proton Symport Reversible, periplasmatic, no gene assigned.
- L-valine [extracellular space] <=> L-valine [periplasm]. L-valine diffusion extracellular to periplasm, no gene assigned.
- H+ [periplasm] + L-valine [periplasm] <=> H+ [cytosol] + L-valine [cytosol]. L-valine reversible transport via proton symport, periplasmatic, no gene assigned.
- Xanthine [extracellular space] <=> Xanthine [periplasm]. Xanthine diffusion extracellular to periplasm, no gene assigned.
- H+ [periplasm] + Xanthine [periplasm] => H+ [cytosol] + Xanthine [cytosol]. xanthine transport in via proton symport, periplasmatic, no gene assigned.
- Zinc [extracellular space] <=> Zinc [periplasm]. Zinc diffusion extracellular to periplasm, no gene assigned.
- ATP [cytosol] + H2O [cytosol] + Zinc [periplasm] => ADP [cytosol] + H+ [cytosol] + phosphate [cytosol] + Zinc [cytosol]. zinc transport via ABC system, periplasmatic (EC 3.6.3.5), no gene assigned.